A KEGG organism pathway
Organism: Candidatus Sulfurimonas marisnigri (Prokaryotes > Bacteria > Campylobacterota > Sulfurimonas)
The steps and any description are KEGG's general ones. This genome's genes are matched to them by orthology.

Reaction sequence 1:
(1) L-Aspartate => 4-Phospho-L-aspartate. ATP + L-Aspartate <=> ADP + 4-Phospho-L-aspartate (R00480, EC 2.7.2.4). Catalysed by aspartate kinase: HUE87_02780.
(2) 4-Phospho-L-aspartate => L-Aspartate 4-semialdehyde. L-Aspartate 4-semialdehyde + Orthophosphate + NADP+ <=> 4-Phospho-L-aspartate + NADPH + H+ (R02291, EC 1.2.1.11). Catalysed by aspartate-semialdehyde dehydrogenase: HUE87_03610.
(3) L-Aspartate 4-semialdehyde => (2S,4S)-4-Hydroxy-2,3,4,5-tetrahydrodipicolinate. L-Aspartate 4-semialdehyde + Pyruvate <=> (2S,4S)-4-Hydroxy-2,3,4,5-tetrahydrodipicolinate + H2O (R10147, EC 4.3.3.7). Catalysed by 4-hydroxy-tetrahydrodipicolinate synthase: HUE87_07465.
(4) (2S,4S)-4-Hydroxy-2,3,4,5-tetrahydrodipicolinate => 2,3,4,5-Tetrahydrodipicolinate. 2,3,4,5-Tetrahydrodipicolinate + NAD+ + H2O <=> (2S,4S)-4-Hydroxy-2,3,4,5-tetrahydrodipicolinate + NADH + H+ (R04198, EC 1.17.1.8). Catalysed by 4-hydroxy-tetrahydrodipicolinate reductase: HUE87_11080. Alternatively: 2,3,4,5-Tetrahydrodipicolinate + NADP+ + H2O <=> (2S,4S)-4-Hydroxy-2,3,4,5-tetrahydrodipicolinate + NADPH + H+ (R04199, EC 1.17.1.8). Catalysed by 4-hydroxy-tetrahydrodipicolinate reductase: HUE87_11080.
(5) 2,3,4,5-Tetrahydrodipicolinate => N-Succinyl-2-L-amino-6-oxoheptanedioate. Succinyl-CoA + 2,3,4,5-Tetrahydrodipicolinate + H2O <=> CoA + N-Succinyl-2-L-amino-6-oxoheptanedioate (R04365, EC 2.3.1.117). Catalysed by 2,3,4,5-tetrahydropyridine-2,6-dicarboxylate N-succinyltransferase: HUE87_06360.
(6) N-Succinyl-2-L-amino-6-oxoheptanedioate <=> N-Succinyl-LL-2,6-diaminoheptanedioate. N-Succinyl-LL-2,6-diaminoheptanedioate + 2-Oxoglutarate <=> N-Succinyl-2-L-amino-6-oxoheptanedioate + L-Glutamate (R04475, EC 2.6.1.17). Catalysed by acetylornithine/N-succinyldiaminopimelate aminotransferase: HUE87_07600.
(7) N-Succinyl-LL-2,6-diaminoheptanedioate => LL-2,6-Diaminoheptanedioate. N-Succinyl-LL-2,6-diaminoheptanedioate + H2O <=> Succinate + LL-2,6-Diaminoheptanedioate (R02734, EC 3.5.1.18). Catalysed by succinyl-diaminopimelate desuccinylase: dapE (HUE87_08800).
(8) LL-2,6-Diaminoheptanedioate <=> meso-2,6-Diaminoheptanedioate (R02735, EC 5.1.1.7). Catalysed by diaminopimelate epimerase: HUE87_12245.
(9) meso-2,6-Diaminoheptanedioate => L-Lysine. meso-2,6-Diaminoheptanedioate <=> L-Lysine + CO2 (R00451, EC 4.1.1.20). Catalysed by diaminopimelate decarboxylase: lysA (HUE87_02185).

Further reactions:
  meso-2,6-Diaminoheptanedioate => UDP-N-acetylmuramoyl-L-alanyl-gamma-D-glutamyl-meso-2,6-diaminopimelate. ATP + UDP-N-acetylmuramoyl-L-alanyl-D-glutamate + meso-2,6-Diaminoheptanedioate <=> ADP + Orthophosphate + UDP-N-acetylmuramoyl-L-alanyl-gamma-D-glutamyl-meso-2,6-diaminopimelate (R02788, EC 6.3.2.13). Catalysed by UDP-N-acetylmuramoyl-L-alanyl-D-glutamate--2,6-diaminopimelate ligase: HUE87_01365.
  UDP-N-acetylmuramoyl-L-alanyl-gamma-D-glutamyl-meso-2,6-diaminopimelate => UDP-N-acetylmuramoyl-L-alanyl-D-glutamyl-6-carboxy-L-lysyl-D-alanyl-D-alanine. ATP + UDP-N-acetylmuramoyl-L-alanyl-gamma-D-glutamyl-meso-2,6-diaminopimelate + D-Alanyl-D-alanine <=> ADP + Orthophosphate + UDP-N-acetylmuramoyl-L-alanyl-D-glutamyl-6-carboxy-L-lysyl-D-alanyl-D-alanine (R04617, EC 6.3.2.10). Catalysed by UDP-N-acetylmuramoyl-tripeptide--D-alanyl-D-alanine ligase: HUE87_07310.
  L-Homoserine <=> L-Aspartate 4-semialdehyde. L-Homoserine + NAD+ <=> L-Aspartate 4-semialdehyde + NADH + H+ (R01773, EC 1.1.1.3). Catalysed by homoserine dehydrogenase: HUE87_11355.
  L-Homoserine <=> L-Aspartate 4-semialdehyde. L-Homoserine + NADP+ <=> L-Aspartate 4-semialdehyde + NADPH + H+ (R01775, EC 1.1.1.3). Catalysed by homoserine dehydrogenase: HUE87_11355.

Name of this pathway: Lysine biosynthesis - Candidatus Sulfurimonas marisnigri
KEGG pathway smas00300
Class: Metabolism > Amino acid metabolism

Modules complete in this genome:
  Lysine biosynthesis, succinyl-DAP pathway, aspartate => lysine (M00016)
